A KEGG organism pathway
Organism: Pantoea dispersa (Prokaryotes > Bacteria > Enterobacteria > Pantoea)
The steps and any description are KEGG's general ones. This genome's genes are matched to them by orthology.
Only part of this genome's gene assignments is listed here.

Reaction sequence 1
1. 2-Oxoglutarate + Enzyme N6-(lipoyl)lysine => [Dihydrolipoyllysine-residue succinyltransferase] S-succinyldihydrolipoyllysine. 2-Oxoglutarate + Thiamin diphosphate <=> 3-Carboxy-1-hydroxypropyl-ThPP + CO2 (R00621, EC 1.2.4.2). Catalysed by 2-oxoglutarate dehydrogenase E1 component: sucA (KFZ74_14160). Then: 3-Carboxy-1-hydroxypropyl-ThPP + Enzyme N6-(lipoyl)lysine <=> [Dihydrolipoyllysine-residue succinyltransferase] S-succinyldihydrolipoyllysine + Thiamin diphosphate (R03316, EC 1.2.4.2). Catalysed by 2-oxoglutarate dehydrogenase E1 component: sucA. Alternatively: 2-Oxoglutarate + Enzyme N6-(lipoyl)lysine <=> [Dihydrolipoyllysine-residue succinyltransferase] S-succinyldihydrolipoyllysine + CO2 (R01700, EC 1.2.4.2). Catalysed by 2-oxoglutarate dehydrogenase E1 component: sucA.
2. [Dihydrolipoyllysine-residue succinyltransferase] S-succinyldihydrolipoyllysine <=> Succinyl-CoA + Enzyme N6-(dihydrolipoyl)lysine. Succinyl-CoA + Enzyme N6-(dihydrolipoyl)lysine <=> CoA + [Dihydrolipoyllysine-residue succinyltransferase] S-succinyldihydrolipoyllysine (R02570, EC 2.3.1.61). Catalysed by 2-oxoglutarate dehydrogenase E2 component (dihydrolipoamide succinyltransferase): odhB (KFZ74_14155).
3. Enzyme N6-(dihydrolipoyl)lysine <=> Enzyme N6-(lipoyl)lysine. Enzyme N6-(dihydrolipoyl)lysine + NAD+ <=> Enzyme N6-(lipoyl)lysine + NADH + H+ (R07618, EC 1.8.1.4). Catalysed by dihydrolipoyl dehydrogenase: lpdA (KFZ74_16425).
4. Succinyl-CoA <=> Succinate. ATP + Succinate + CoA <=> ADP + Orthophosphate + Succinyl-CoA (R00405, EC 6.2.1.5). Catalysed by succinyl-CoA synthetase alpha subunit: sucD (KFZ74_14145); succinyl-CoA synthetase beta subunit: sucC (KFZ74_14150).
5. Succinate <=> Fumarate. Quinone + Succinate <=> Hydroquinone + Fumarate (R02164, EC 1.3.5.1). Catalysed by succinate dehydrogenase flavoprotein subunit: sdhA (KFZ74_14170); succinate dehydrogenase cytochrome b subunit: sdhC (KFZ74_14180); succinate dehydrogenase membrane anchor subunit: sdhD (KFZ74_14175).
6. Fumarate <=> (S)-Malate. (S)-Malate <=> Fumarate + H2O (R01082, EC 4.2.1.2). Catalysed by fumarate hydratase, class II: fumC (KFZ74_11145).
7. (S)-Malate => Oxaloacetate. (S)-Malate + NAD+ <=> Oxaloacetate + NADH + H+ (R00342, EC 1.1.1.37). Catalysed by malate dehydrogenase: mdh (KFZ74_01930). Alternatively: (S)-Malate + Quinone <=> Oxaloacetate + Hydroquinone (R00361, EC 1.1.5.4). Catalysed by malate dehydrogenase (quinone): mqo (KFZ74_00705), mqo (KFZ74_21265).

Reaction sequence 2
1. Oxaloacetate + Acetyl-CoA <=> Citrate. Citrate + CoA <=> Acetyl-CoA + H2O + Oxaloacetate (R00351, EC 2.3.3.1). Catalysed by citrate synthase: KFZ74_14185.
2. Citrate <=> Isocitrate. Citrate <=> cis-Aconitate + H2O (R01325, EC 4.2.1.3). Catalysed by aconitate hydratase 2 / 2-methylisocitrate dehydratase: acnB (KFZ74_16415); aconitate hydratase A / 2-methylisocitrate dehydratase: acnA (KFZ74_10035). Then: Isocitrate <=> cis-Aconitate + H2O (R01900, EC 4.2.1.3). Catalysed by aconitate hydratase 2 / 2-methylisocitrate dehydratase: acnB; aconitate hydratase A / 2-methylisocitrate dehydratase: acnA. Alternatively: Citrate <=> Isocitrate (R01324, EC 4.2.1.3). Catalysed by aconitate hydratase 2 / 2-methylisocitrate dehydratase: acnB; aconitate hydratase A / 2-methylisocitrate dehydratase: acnA.
3. Isocitrate => 2-Oxoglutarate. Isocitrate + NADP+ <=> Oxalosuccinate + NADPH + H+ (R01899, EC 1.1.1.42). Catalysed by isocitrate dehydrogenase: icd (KFZ74_12195). Then: Oxalosuccinate <=> 2-Oxoglutarate + CO2 (R00268, EC 1.1.1.42). Catalysed by isocitrate dehydrogenase: icd. Alternatively: Isocitrate + NADP+ <=> 2-Oxoglutarate + CO2 + NADPH + H+ (R00267, EC 1.1.1.42). Catalysed by isocitrate dehydrogenase: icd.

Reaction sequence 3
1. Pyruvate + Thiamin diphosphate => 2-(alpha-Hydroxyethyl)thiamine diphosphate. Pyruvate + Thiamin diphosphate <=> 2-(alpha-Hydroxyethyl)thiamine diphosphate + CO2 (R00014, EC 1.2.4.1). Catalysed by pyruvate dehydrogenase E1 component: aceE (KFZ74_16435).
2. 2-(alpha-Hydroxyethyl)thiamine diphosphate + Enzyme N6-(lipoyl)lysine <=> [Dihydrolipoyllysine-residue acetyltransferase] S-acetyldihydrolipoyllysine + Thiamin diphosphate (R03270, EC 1.2.4.1). Catalysed by pyruvate dehydrogenase E1 component: aceE.
3. [Dihydrolipoyllysine-residue acetyltransferase] S-acetyldihydrolipoyllysine <=> Acetyl-CoA + Enzyme N6-(dihydrolipoyl)lysine. Acetyl-CoA + Enzyme N6-(dihydrolipoyl)lysine <=> CoA + [Dihydrolipoyllysine-residue acetyltransferase] S-acetyldihydrolipoyllysine (R02569, EC 2.3.1.12). Catalysed by pyruvate dehydrogenase E2 component (dihydrolipoyllysine-residue acetyltransferase): aceF (KFZ74_16430).
Alternative to steps 1-3: Pyruvate => Acetyl-CoA. Pyruvate + CoA + NAD+ <=> Acetyl-CoA + CO2 + NADH + H+ (R00209, EC 1.2.1.104). Catalysed by pyruvate dehydrogenase E1 component: aceE; dihydrolipoyl dehydrogenase: lpdA; pyruvate dehydrogenase E2 component (dihydrolipoyllysine-residue acetyltransferase): aceF.
4. Enzyme N6-(dihydrolipoyl)lysine <=> Enzyme N6-(lipoyl)lysine. Reaction R07618 (lpdA), as in step 3 of reaction sequence 1.

Further reactions
Oxaloacetate => Phosphoenolpyruvate. ATP + Oxaloacetate <=> ADP + Phosphoenolpyruvate + CO2 (R00341, EC 4.1.1.49). Catalysed by phosphoenolpyruvate carboxykinase (ATP): pckA (KFZ74_01210).

This pathway is Citrate cycle (TCA cycle) - Pantoea dispersa.
KEGG pathway pdip00020
Class: Metabolism > Carbohydrate metabolism

The citrate cycle (TCA cycle, Krebs cycle) is an important aerobic pathway for the final steps of the oxidation of carbohydrates and fatty acids. The cycle starts with acetyl-CoA, the activated form of acetate, derived from glycolysis and pyruvate oxidation for carbohydrates and from beta oxidation of fatty acids. The two-carbon acetyl group in acetyl-CoA is transferred to the four-carbon compound of oxaloacetate to form the six-carbon compound of citrate. In a series of reactions two carbons in citrate are oxidized to CO2 and the reaction pathway supplies NADH for use in the oxidative phosphorylation and other metabolic processes. The pathway also supplies important precursor metabolites including 2-oxoglutarate. At the end of the cycle the remaining four-carbon part is transformed back to oxaloacetate. According to the genome sequence data, many organisms seem to lack genes for the full cycle, but contain genes for specific segments.

Modules complete in this genome
Citrate cycle, first carbon oxidation, oxaloacetate => 2-oxoglutarate (M00010)
Citrate cycle, second carbon oxidation, 2-oxoglutarate => oxaloacetate (M00011)
Gluconeogenesis, oxaloacetate => fructose-6P (M00003)
Pyruvate oxidation, pyruvate => acetyl-CoA (M00307)
